Pyrimidine degradation in Oxalobacter formigenes HC-1

Genome GCF_002127965.1 (Betaproteobacteria); 5 of 7 orthologous groups present.

- PncA, Ureidoacrylate amidohydrolase (COG1335; EC 3.5.1.110): BRW83_RS08945 (WP_005879963.1, 174 aa)
- RidA, Enamine deaminase RidA (COG0251; EC 3.5.99.10): BRW83_RS04480 (WP_005881192.1, 152 aa)
- NfnB, Malonic semialdehyde reductase (COG0778; EC 1.1.1.298): BRW83_RS00765 (WP_086131729.1, 219 aa), BRW83_RS05710 (WP_005880806.1, 228 aa), BRW83_RS08545 (WP_005880073.1, 282 aa), BRW83_RS09550 (WP_005879737.1, 185 aa), BRW83_RS09555 (WP_005879736.1, 205 aa)
- YdfG, 3-hydroxy acid dehydrogenase (COG4221; 1.1.1.298;EC 1.1.1.381): BRW83_RS06610 (WP_005880578.1, 247 aa), BRW83_RS08710 (WP_005880052.1, 284 aa)
- RutF, NADH-flavin reductase (COG1853; EC 1.5.1.42): BRW83_RS06560 (WP_005880587.1, 191 aa)
Not found in this genome: SsuD (COG2141), UraA (COG2233)
